Allantoin degradation

Organism: Nicotiana attenuata
Source: Plant Reactome R-NAT-1119502; GO: allantoin catabolic process (GO:0000256)

Inferred computationally, by protein orthology, from the curated rice pathway; names of forms and residue numbers follow that pathway's proteins.

Parent pathway: Amine and polyamine biosynthesis

Steps, following the curated links (steps without a link are placed after those that make their inputs):

Reaction 1: Conversion of allantoate to ureidoglycine
H2O + allantoate [endoplasmic reticulum lumen] => S-ureidoglycine [endoplasmic reticulum lumen] + CO2 [endoplasmic reticulum lumen] + NH4+ [endoplasmic reticulum lumen]
Enzyme or catalyst: AAH [endoplasmic reticulum lumen], allantoate deiminase activity (EC 3.5.3.9)
Where:
  allantoate = allantoic acid
  S-ureidoglycine = (S)-2-ureidoglycine zwitterion
Leads to: step 2

Reaction 2: Conversion of ureidoglycine to ureidoglycolate
S-ureidoglycine [endoplasmic reticulum lumen] + H2O => S-(-)-Ureidoglycolate [endoplasmic reticulum lumen] + NH4+ [endoplasmic reticulum lumen]
Enzyme or catalyst: LOC109231303 [endoplasmic reticulum lumen], ureidoglycine aminohydrolase activity (EC 3.5.3.26)
Where:
  S-(-)-Ureidoglycolate = (-)-ureidoglycolic acid
Leads to: step 3

Reaction 3: Conversion of ureidoglycolate to glyoxylate
H2O + S-(-)-Ureidoglycolate [endoplasmic reticulum lumen] => glyoxylate [endoplasmic reticulum lumen] + CO2 [endoplasmic reticulum lumen] + NH4+ [endoplasmic reticulum lumen]
Enzyme or catalyst: UAH [endoplasmic reticulum lumen], ureidoglycolate hydrolase activity (EC 3.5.1.116)
Where:
  glyoxylate = glyoxylic acid

Reaction 4: Conversion of glycerate to 3-phosphoglycerate
D-glycerate + ATP => ADP + 3PG
Compartment: plastid stroma
Enzyme or catalyst: GLYK [chloroplast], glycerate kinase activity (EC 2.7.1.31)
Where:
  D-glycerate = D-glyceric acid
  3PG = 3-phosphonato-D-glycerate(3-)

Genes (4): AAH, GLYK, LOC109231303, UAH